Organism: Leuconostoc kimchii IMSNU 11154, genome GCF_000092505.1 (Bacilli); 1 of 33 orthologous groups of one pathway present.

- Rpl7Ae, Ribosomal protein L7Ae (RNA K-turn-binding protein) (COG1358): LKI_RS09600 (WP_013103954.1, 106 aa)
Not found in this genome: RPP1A (COG2058), RPL13 (COG4352), RPL14A (COG2163), RPL15A (COG1632), RPL18A (COG1727), RPL19A (COG2147), RPL20A (COG2157), RPL21A (COG2139), RPL24A (COG2075), RPL30E (COG1911), RPL31A (COG2097), Rpl32e (COG1717), RPL34A (COG2174), Rpl35A (COG2451), RPL43A (COG1997), RPL37A (COG2126), RPL39 (COG2167), RPL40A (COG1552), RPL42A (COG1631), RPS3A (COG1890), RPS4A (COG1471), RPS6A (COG2125), RPS8A (COG2007), RPS17A (COG1383), RPS19A (COG2238), RPS24A (COG2004), RPS25 (COG4901), RPS26B (COG4830), RPS27ae (COG1998), RPS27A (COG2051), RPS28A (COG2053), RPS30 (COG4919)

Pathway or system: Archaeal ribosomal proteins.
